Heme biosynthesis in Dehalobacterium formicoaceticum DMC

Genome GCF_002224645.1 (Clostridia); 12 of 14 orthologous groups present.

- GlnS, Glutamyl-tRNA synthetase (COG0008; EC 6.1.1.17): CEQ75_RS05600 (WP_089612517.1, 564 aa), CEQ75_RS06755 (WP_089609646.1, 547 aa)
- HemA, Glutamyl-tRNA reductase (COG0373; EC 1.2.1.70): CEQ75_RS17785 (WP_089612359.1, 414 aa)
- HemL, Glutamate-1-semialdehyde aminotransferase (COG0001; EC 5.4.3.8): CEQ75_RS15365 (WP_089611973.1, 432 aa)
- HemB, Delta-aminolevulinic acid dehydratase (porphobilinogen synthase) (COG0113; EC 4.2.1.24): CEQ75_RS15375 (WP_089611975.1, 325 aa)
- HemC, Porphobilinogen deaminase (COG0181; EC 2.5.1.61): CEQ75_RS15380 (WP_089611976.1, 309 aa)
- HemD, Uroporphyrinogen-III synthase (COG1587; EC 4.2.1.75): CEQ75_RS17775 (WP_089612357.1, 512 aa)
- HemE, Uroporphyrinogen-III decarboxylase (COG0407; EC 4.1.1.37): CEQ75_RS01380 (WP_089608748.1, 343 aa), CEQ75_RS01665 (WP_089608798.1, 340 aa), CEQ75_RS03235 (WP_089609057.1, 290 aa), CEQ75_RS03255 (WP_089609061.1, 337 aa), CEQ75_RS03265 (WP_089609062.1, 386 aa), CEQ75_RS09425 (WP_089610104.1, 452 aa), CEQ75_RS09435 (WP_089610106.1, 350 aa), CEQ75_RS09495 (WP_089610126.1, 277 aa), CEQ75_RS10140 (WP_089610338.1, 412 aa), CEQ75_RS10195 (WP_089610358.1, 356 aa), CEQ75_RS12105 (WP_089610970.1, 234 aa), CEQ75_RS12110 (WP_089610972.1, 356 aa), CEQ75_RS12120 (WP_089610976.1, 235 aa), CEQ75_RS12135 (WP_089610982.1, 357 aa), CEQ75_RS16260 (WP_089612134.1, 324 aa), CEQ75_RS19225 (WP_276327736.1, 86 aa)
- HemN, Coproporphyrinogen III oxidase, SAM-dependent (COG0635; EC 1.3.98.3): CEQ75_RS00320 (WP_089608573.1, 397 aa)
- FldA, Protoporphyrinogen IX dehydrogenase (menaquionone) (COG0716; EC 1.3.5.3): CEQ75_RS10825 (WP_089610557.1, 215 aa), CEQ75_RS11090 (WP_089610645.1, 166 aa), CEQ75_RS14235 (WP_089611709.1, 263 aa), CEQ75_RS16915 (WP_201736491.1, 137 aa)
- HemY, Protoporphyrinogen IX oxidase (COG1232; EC 1.3.3.4): CEQ75_RS01370 (WP_089608746.1, 467 aa)
- HemH, Protoheme ferro-lyase (ferrochelatase) (COG0276; EC 4.99.1.1): CEQ75_RS01375 (WP_089608747.1, 306 aa)
- CysG2, Siroheme synthase (precorrin-2 oxidase/ferrochelatase domain) (COG1648; EC 1.3.1.76): CEQ75_RS17780 (WP_089612358.1, 223 aa)
Not found in this genome: HemF (COG0408), HemJ (COG1981)
